CDP-diacylglycerol biosynthesis in Kosakonia quasisacchari

Class: Phospholipid metabolism. Proteins placed by automatic annotation (unreviewed entries).

Sub-pathway: CDP-diacylglycerol from sn-glycerol 3-phosphate
Step 1 of 3: glycerol-3-phosphate 1-O-acyltransferase (EC 2.3.1.15). Genes: plsB (E0L21_04035, A0A4R0HQ59)
  sn-glycerol 3-phosphate + an acyl-CoA = a 1-acyl-sn-glycero-3-phosphate + CoA [RHEA:15325]
Step 2 of 3: 1-acylglycerol-3-phosphate O-acyltransferase (EC 2.3.1.51). Genes: E0L21_05685 (A0A4R0HP16)
  a 1-acyl-sn-glycero-3-phosphate + an acyl-CoA = a 1,2-diacyl-sn-glycero-3-phosphate + CoA [RHEA:19709]
Step 3 of 3: phosphatidate cytidylyltransferase (EC 2.7.7.41). Genes: cdsA (E0L21_06865, A0A4R0HQA7)
  a 1,2-diacyl-sn-glycero-3-phosphate + CTP + H(+) = a CDP-1,2-diacyl-sn-glycerol + diphosphate [RHEA:16229]
